Terpenoid backbone biosynthesis - Nothobranchius furzeri (turquoise killifish)
KEGG pathway nfu00900
Organism: Nothobranchius furzeri (turquoise killifish) (Eukaryotes > Animals > Fishes > other Teleostei)
Genes are placed on KEGG's reference pathway by orthology. The organism may not use every step.
Class: Metabolism > Metabolism of terpenoids and polyketides

Terpenoids, also known as isoprenoids, are a large class of natural products consisting of isoprene (C5) units. There are two biosynthetic pathways, the mevalonate pathway and the non-mevalonate pathway or the MEP/DOXP pathway, for the terpenoid building blocks: isopentenyl diphosphate (IPP) and dimethylallyl diphosphate (DMAPP). The action of prenyltransferases then generates higher-order building blocks: geranyl diphosphate (GPP), farsenyl diphosphate (FPP), and geranylgeranyl diphosphate (GGPP), which are the precursors of monoterpenoids (C10), sesquiterpenoids (C15), and diterpenoids (C20), respectively. Condensation of these building blocks gives rise to the precursors of sterols (C30) and carotenoids (C40). The MEP/DOXP pathway is absent in higher animals and fungi, but in green plants the MEP/DOXP and mevalonate pathways co-exist in separate cellular compartments. The MEP/DOXP pathway, operating in the plastids, is responsible for the formation of essential oil monoterpenes and linalyl acetate, some sesquiterpenes, diterpenes, and carotenoids and phytol. The mevalonate pathway, operating in the cytosol, gives rise to triterpenes, sterols, and most sesquiterpenes.

[C5 isoprenoid biosynthesis, mevalonate pathway (module M00095, complete in this genome)]
1) Acetyl-CoA <=> Acetoacetyl-CoA. 2 Acetyl-CoA <=> CoA + Acetoacetyl-CoA (R00238, EC 2.3.1.9). Catalysed by acetyl-CoA C-acetyltransferase: acat1 (107385996), acat2 (107377631).
2) Acetoacetyl-CoA + Acetyl-CoA => (S)-3-Hydroxy-3-methylglutaryl-CoA. (S)-3-Hydroxy-3-methylglutaryl-CoA + CoA <=> Acetyl-CoA + H2O + Acetoacetyl-CoA (R01978, EC 2.3.3.10). Catalysed by hydroxymethylglutaryl-CoA synthase: hmgcs1 (107394923).
3) (S)-3-Hydroxy-3-methylglutaryl-CoA => (R)-Mevalonate. (R)-Mevalonate + CoA + 2 NADP+ <=> (S)-3-Hydroxy-3-methylglutaryl-CoA + 2 NADPH + 2 H+ (R02082, EC 1.1.1.34). Catalysed by hydroxymethylglutaryl-CoA reductase (NADPH): 107396143, 107374826.
4) (R)-Mevalonate => (R)-5-Phosphomevalonate. ATP + (R)-Mevalonate <=> ADP + (R)-5-Phosphomevalonate (R02245, EC 2.7.1.36). Catalysed by mevalonate kinase: mvk (107393962).
5) (R)-5-Phosphomevalonate => (R)-5-Diphosphomevalonate. ATP + (R)-5-Phosphomevalonate <=> ADP + (R)-5-Diphosphomevalonate (R03245, EC 2.7.4.2). Catalysed by phosphomevalonate kinase: pmvk (107379240).
6) (R)-5-Diphosphomevalonate => Isopentenyl diphosphate. ATP + (R)-5-Diphosphomevalonate <=> ADP + Orthophosphate + Isopentenyl diphosphate + CO2 (R01121, EC 4.1.1.33). Catalysed by diphosphomevalonate decarboxylase: mvda (107381321).
7) Isopentenyl diphosphate <=> Dimethylallyl diphosphate (R01123, EC 5.3.3.2). Catalysed by isopentenyl-diphosphate Delta-isomerase: idi1 (107382663).

[C10-C20 isoprenoid biosynthesis, non-plant eukaryotes (module M00367, complete in this genome)]
1) Dimethylallyl diphosphate + Isopentenyl diphosphate => Geranyl diphosphate. Dimethylallyl diphosphate + Isopentenyl diphosphate <=> Diphosphate + Geranyl diphosphate (R01658, EC 2.5.1.1). Catalysed by farnesyl diphosphate synthase: fdps (107379594); geranylgeranyl diphosphate synthase, type III: ggps1 (107375433).
2) Geranyl diphosphate + Isopentenyl diphosphate => trans,trans-Farnesyl diphosphate. Geranyl diphosphate + Isopentenyl diphosphate <=> Diphosphate + trans,trans-Farnesyl diphosphate (R02003, EC 2.5.1.10). Catalysed by farnesyl diphosphate synthase: fdps; geranylgeranyl diphosphate synthase, type III: ggps1.
3) trans,trans-Farnesyl diphosphate + Isopentenyl diphosphate => Geranylgeranyl diphosphate. trans,trans-Farnesyl diphosphate + Isopentenyl diphosphate <=> Diphosphate + Geranylgeranyl diphosphate (R02061, EC 2.5.1.29). Catalysed by geranylgeranyl diphosphate synthase, type III: ggps1.

[Further reactions]
  trans,trans-Farnesyl diphosphate => ditrans,polycis-Polyprenyl diphosphate. trans,trans-Farnesyl diphosphate + n Isopentenyl diphosphate <=> ditrans,polycis-Polyprenyl diphosphate + n Diphosphate (R05556, EC 2.5.1.87). Catalysed by ditrans,polycis-polyprenyl diphosphate synthase: dhdds (107379325); dehydrodolichyl diphosphate syntase complex subunit NUS1: nus1 (107395992).
  trans,trans-Farnesyl diphosphate => all-trans-Decaprenyl diphosphate. trans,trans-Farnesyl diphosphate + 7 Isopentenyl diphosphate <=> all-trans-Decaprenyl diphosphate + 7 Diphosphate (R09249, EC 2.5.1.91). Catalysed by decaprenyl-diphosphate synthase subunit 1: pdss1 (107383041); decaprenyl-diphosphate synthase subunit 2: pdss2 (107396114).
  trans,trans-Farnesyl diphosphate => S-Farnesyl protein. trans,trans-Farnesyl diphosphate + Protein-cysteine <=> S-Farnesyl protein + Diphosphate (R09844, EC 2.5.1.58). Catalysed by protein farnesyltransferase subunit beta: fntb (107377823); protein farnesyltransferase/geranylgeranyltransferase type-1 subunit alpha: fnta (107381432).
  S-Farnesyl protein => Protein C-terminal S-farnesyl-L-cysteine. S-Farnesyl protein + H2O <=> Protein C-terminal S-farnesyl-L-cysteine + Peptide (R09845, EC 3.4.24.84). Catalysed by STE24 endopeptidase: zmpste24 (107392237); intramembrane prenyl-peptidase: rce1a (107384707).
  Protein C-terminal S-farnesyl-L-cysteine => Protein C-terminal S-farnesyl-L-cysteine methyl ester. S-Adenosyl-L-methionine + Protein C-terminal S-farnesyl-L-cysteine <=> S-Adenosyl-L-homocysteine + Protein C-terminal S-farnesyl-L-cysteine methyl ester (R04496, EC 2.1.1.100). Catalysed by protein-S-isoprenylcysteine O-methyltransferase: icmt (107391379).
  Farnesylcysteine => 2-trans,6-trans-Farnesal. Farnesylcysteine + Oxygen + H2O <=> 2-trans,6-trans-Farnesal + L-Cysteine + Hydrogen peroxide (R09562, EC 1.8.3.5, 1.8.3.6). Catalysed by prenylcysteine oxidase / farnesylcysteine lyase: pcyox1 (107372848), pcyox1l (107386753).

[Compounds on the reference map, across all species]
Pyruvate; Acetyl-CoA; D-Glyceraldehyde 3-phosphate; Isopentenyl diphosphate; Dimethylallyl diphosphate; Acetoacetyl-CoA; Geranyl diphosphate; Geranylgeranyl diphosphate; (S)-3-Hydroxy-3-methylglutaryl-CoA; (R)-Mevalonate; trans,trans-Farnesyl diphosphate; (R)-5-Phosphomevalonate; (2E,6E)-Farnesol; (R)-5-Diphosphomevalonate; all-trans-Hexaprenyl diphosphate; cis-1,4-Polyisoprene; 2-trans,6-trans-Farnesal; all-trans-Nonaprenyl diphosphate; all-trans-Octaprenyl diphosphate; all-trans-Heptaprenyl diphosphate; Protein C-terminal S-farnesyl-L-cysteine; di-trans,poly-cis-Undecaprenyl diphosphate; Protein C-terminal S-farnesyl-L-cysteine methyl ester; Phytyl diphosphate; ditrans,polycis-Polyprenyl diphosphate; Polyprenol; 2-C-Methyl-D-erythritol 4-phosphate; 4-(Cytidine 5'-diphospho)-2-C-methyl-D-erythritol; 2-Phospho-4-(cytidine 5'-diphospho)-2-C-methyl-D-erythritol; 1-Deoxy-D-xylulose 5-phosphate; 2-C-Methyl-D-erythritol 2,4-cyclodiphosphate; 1-Hydroxy-2-methyl-2-butenyl 4-diphosphate; Isoprene; 2-cis,6-trans-Farnesyl diphosphate; all-trans-Decaprenyl diphosphate; trans,octacis-Decaprenyl diphosphate; Farnesylcysteine; 2-cis,6-cis-Farnesyl diphosphate; tritrans,heptacis-Undecaprenyl diphosphate; trans,polycis-Polyprenyl diphosphate; S-Farnesyl protein; trans,trans-Farnesyl phosphate; Isopentenyl phosphate; (R)-Mevalonate 3-phosphate; (R)-Mevalonate 3,5-bisphosphate; trans-Anhydromevalonate 5-phosphate

[Modules complete in this genome]
  C10-C20 isoprenoid biosynthesis, non-plant eukaryotes (M00367)
  C5 isoprenoid biosynthesis, mevalonate pathway (M00095)

[Related pathways]
  Glycolysis / Gluconeogenesis; Steroid biosynthesis; Ubiquinone and other terpenoid-quinone biosynthesis; Cysteine and methionine metabolism; N-Glycan biosynthesis
